Pathway: Porphyrin metabolism - Pseudomonas defluvii
KEGG pathway pdeu00860
Organism: Pseudomonas defluvii (Prokaryotes > Bacteria > other Gammaproteobacteria > Pseudomonas)
Projected from a reference pathway through KEGG orthologs, so not all of it need apply to this organism.
Only part of this genome's gene assignments is listed here.
Class: Metabolism > Metabolism of cofactors and vitamins

Porphyrins are a group of chemical compounds with the backbone ring structure consisting of four linked pyrrole units. Metal complexes of porphyrins, as well as those of corrinoids with the one-carbon shorter ring structure, play important biological roles. They include iron-containing heme, magnesium-containing chlorophyll, nickel-containing coenzyme F430 and cobalt-containing cobamide (such as vitamin B12 coenzyme) as shown in this map.

Heme biosynthesis, plants and bacteria, glutamate => heme (module M00121, complete in this genome):
Step 1: L-Glutamate => L-Glutamyl-tRNA(Glu). tRNA(Glu) + L-Glutamate + ATP <=> L-Glutamyl-tRNA(Glu) + Diphosphate + AMP (R05578, EC 6.1.1.17). Catalysed by glutamyl-tRNA synthetase: gltX (QEP73_21810).
Step 2: L-Glutamyl-tRNA(Glu) => (S)-4-Amino-5-oxopentanoate. L-Glutamyl-tRNA(Glu) + NADPH + H+ <=> (S)-4-Amino-5-oxopentanoate + tRNA(Glu) + NADP+ (R04109, EC 1.2.1.70). Catalysed by glutamyl-tRNA reductase: hemA (QEP73_08805).
Step 3: (S)-4-Amino-5-oxopentanoate => 5-Aminolevulinate. 5-Aminolevulinate <=> (S)-4-Amino-5-oxopentanoate (R02272, EC 5.4.3.8). Catalysed by glutamate-1-semialdehyde 2,1-aminomutase: hemL (QEP73_01915).
Step 4: 5-Aminolevulinate => Porphobilinogen. 2 5-Aminolevulinate <=> Porphobilinogen + 2 H2O (R00036, EC 4.2.1.24). Catalysed by porphobilinogen synthase: hemB (QEP73_06380).
Step 5: Porphobilinogen => Hydroxymethylbilane. 4 Porphobilinogen + H2O <=> Hydroxymethylbilane + 4 Ammonia (R00084, EC 2.5.1.61). Catalysed by hydroxymethylbilane synthase: hemC (QEP73_06275).
Step 6: Hydroxymethylbilane => Uroporphyrinogen III. Reaction R03165.
Step 7: Uroporphyrinogen III => Coproporphyrinogen III. Uroporphyrinogen III <=> Coproporphyrinogen III + 4 CO2 (R03197, EC 4.1.1.37). Catalysed by uroporphyrinogen decarboxylase: hemE (QEP73_06880).
Step 8: Coproporphyrinogen III => Protoporphyrinogen IX. Coproporphyrinogen III + Oxygen <=> Protoporphyrinogen IX + 2 CO2 + 2 H2O (R03220, EC 1.3.3.3). Catalysed by coproporphyrinogen III oxidase: hemF (QEP73_05560). Alternatively: Coproporphyrinogen III + 2 S-Adenosyl-L-methionine <=> Protoporphyrinogen IX + 2 CO2 + 2 L-Methionine + 2 5'-Deoxyadenosine (R06895, EC 1.3.98.3). Catalysed by oxygen-independent coproporphyrinogen III oxidase: hemN (QEP73_12750).
Step 9: Protoporphyrinogen IX => Protoporphyrin. Protoporphyrinogen IX + 3 Acceptor <=> Protoporphyrin + 3 Reduced acceptor (R12605, EC 1.3.99.-). Catalysed by protoporphyrinogen IX oxidase: hemJ (QEP73_02650).
Step 10: Protoporphyrin => Heme. Protoporphyrin + Fe2+ <=> Heme + 2 H+ (R00310, EC 4.98.1.1). Catalysed by protoporphyrin/coproporphyrin ferrochelatase: hemH (QEP73_08860).

Cobalamin biosynthesis, cobyrinate a,c-diamide => cobalamin (module M00122, complete in this genome):
Step 1: Cob(II)yrinate a,c diamide => Adenosyl cobyrinate a,c diamide. 2 ATP + 2 Cob(II)yrinate a,c diamide + [Reduced NADPH---hemoprotein reductase] <=> 2 Triphosphate + 2 Adenosyl cobyrinate a,c diamide + [Oxidized NADPH---hemoprotein reductase] (R12184, EC 2.5.1.17). Catalysed by cob(I)alamin adenosyltransferase: cobO (QEP73_23065).
Step 2: Adenosyl cobyrinate a,c diamide => Adenosyl cobyrinate hexaamide. Reaction R05225.
Step 3: Adenosyl cobyrinate hexaamide => Adenosyl cobinamide. ATP + Adenosyl cobyrinate hexaamide + (R)-1-Aminopropan-2-ol <=> ADP + Orthophosphate + Adenosyl cobinamide (R07302, EC 6.3.1.10). Catalysed by cobalamin biosynthesis protein CobC: cobD (QEP73_23045); adenosylcobinamide-phosphate synthase: cbiB (QEP73_23050).
Step 4: Adenosyl cobinamide => Adenosyl cobinamide phosphate. Adenosyl cobinamide + ATP <=> Adenosyl cobinamide phosphate + ADP (R05221, EC 2.7.1.156). Catalysed by adenosylcobinamide kinase / adenosylcobinamide-phosphate guanylyltransferase: cobU (QEP73_23035). Alternatively: Adenosyl cobinamide + GTP <=> Adenosyl cobinamide phosphate + GDP (R06558, EC 2.7.1.156). Catalysed by adenosylcobinamide kinase / adenosylcobinamide-phosphate guanylyltransferase: cobU.
Alternative to steps 3-4: Adenosyl cobyrinate hexaamide => Adenosyl cobinamide phosphate. Adenosyl cobyrinate hexaamide + D-1-Aminopropan-2-ol O-phosphate + ATP <=> Adenosyl cobinamide phosphate + ADP + Orthophosphate (R06529, EC 6.3.1.10). Catalysed by cobalamin biosynthesis protein CobC: cobD; adenosylcobinamide-phosphate synthase: cbiB.
Step 5: Adenosyl cobinamide phosphate => Adenosine-GDP-cobinamide. Adenosyl cobinamide phosphate + GTP <=> Adenosine-GDP-cobinamide + Diphosphate (R05222, EC 2.7.7.62). Catalysed by adenosylcobinamide kinase / adenosylcobinamide-phosphate guanylyltransferase: cobU.
Step 6: New starting compound: Dimethylbenzimidazole => N1-(5-Phospho-alpha-D-ribosyl)-5,6-dimethylbenzimidazole. Nicotinate D-ribonucleotide + Dimethylbenzimidazole <=> Nicotinate + N1-(5-Phospho-alpha-D-ribosyl)-5,6-dimethylbenzimidazole + H+ (R04148, EC 2.4.2.21). Catalysed by nicotinate-nucleotide--dimethylbenzimidazole phosphoribosyltransferase: cobT (QEP73_23030).
Step 7: N1-(5-Phospho-alpha-D-ribosyl)-5,6-dimethylbenzimidazole => alpha-Ribazole. N1-(5-Phospho-alpha-D-ribosyl)-5,6-dimethylbenzimidazole + H2O <=> alpha-Ribazole + Orthophosphate (R04594, EC 3.1.3.73). Catalysed by alpha-ribazole phosphatase: cobC (QEP73_23025).
Step 8: Adenosine-GDP-cobinamide + alpha-Ribazole => Cobamide coenzyme. Reaction R05223.

Cobalamin biosynthesis, aerobic, uroporphyrinogen III => precorrin 2 => cobyrinate a,c-diamide (module M00925, partly present):
Step 1: Uroporphyrinogen III => Precorrin 2. 2 S-Adenosyl-L-methionine + Uroporphyrinogen III <=> 2 S-Adenosyl-L-homocysteine + Precorrin 2 (R03194, EC 2.1.1.107). Catalysed by uroporphyrin-III C-methyltransferase / precorrin-2 dehydrogenase / sirohydrochlorin ferrochelatase: cysG (QEP73_20095).
Step 2: Precorrin 2 => Precorrin 3A. Reaction R03948.
Step 3: Precorrin 3A => Precorrin 3B. Precorrin 3A + Oxygen + NADH + H+ <=> Precorrin 3B + NAD+ + H2O (R05217, EC 1.14.13.83). Catalysed by precorrin-3B synthase: cobG (QEP73_08025).
Step 4: Precorrin 3B => Precorrin 4. S-Adenosyl-L-methionine + Precorrin 3B <=> S-Adenosyl-L-homocysteine + Precorrin 4 (R05180, EC 2.1.1.131). Catalysed by cobalt-precorrin 5A hydrolase / cobalt-factor III methyltransferase / precorrin-3B C17-methyltransferase: cobJ (QEP73_08040).
Step 5: Precorrin 4 => Precorrin 5. S-Adenosyl-L-methionine + Precorrin 4 <=> S-Adenosyl-L-homocysteine + Precorrin 5 (R05181, EC 2.1.1.133). Catalysed by precorrin-4/cobalt-precorrin-4 C11-methyltransferase: cobM (QEP73_16810).
Step 6: Precorrin 5 => Precorrin 6X. Precorrin 6X + Acetate + S-Adenosyl-L-homocysteine <=> Precorrin 5 + S-Adenosyl-L-methionine + H2O (R05219, EC 2.1.1.152). Catalysed by precorrin-6A synthase: cobF (QEP73_18795).
Step 7: Precorrin 6X => Precorrin 6Y. Reaction R05150.
Step 8: Precorrin 6Y => Precorrin 8X. 2 S-Adenosyl-L-methionine + Precorrin 6Y <=> 2 S-Adenosyl-L-homocysteine + Precorrin 8X + CO2 (R05149, EC 2.1.1.132). Catalysed by precorrin-6B C5,15-methyltransferase / cobalt-precorrin-6B C5,C15-methyltransferase: cbiE (QEP73_08020).
Step 9: Precorrin 8X <=> Hydrogenobyrinate (R05177, EC 5.4.99.61). Catalysed by precorrin-8X/cobalt-precorrin-8 methylmutase: QEP73_08030.
Step 10: Hydrogenobyrinate => Hydrogenobyrinate a,c diamide. Reaction R05224.
Step 11: Hydrogenobyrinate a,c diamide => Cob(II)yrinate a,c diamide. Hydrogenobyrinate a,c diamide + Cobalt ion + ATP + H2O <=> Cob(II)yrinate a,c diamide + Orthophosphate + ADP + H+ (R05227, EC 6.6.1.2). Catalysed by cobaltochelatase CobN: cobN (QEP73_16835).

Siroheme biosynthesis, glutamyl-tRNA => siroheme (module M00846, partly present):
Step 1: L-Glutamyl-tRNA(Glu) => (S)-4-Amino-5-oxopentanoate. Reaction R04109 (hemA), as in step 2 of module M00121.
Step 2: (S)-4-Amino-5-oxopentanoate => 5-Aminolevulinate. Reaction R02272 (hemL), as in step 3 of module M00121.
Step 3: 5-Aminolevulinate => Porphobilinogen. Reaction R00036 (hemB), as in step 4 of module M00121.
Step 4: Porphobilinogen => Hydroxymethylbilane. Reaction R00084 (hemC), as in step 5 of module M00121.
Step 5: Hydroxymethylbilane => Uroporphyrinogen III. Reaction R03165.
Step 6: Uroporphyrinogen III => Precorrin 2. Reaction R03194 (cysG), as in step 1 of module M00925.
Step 7: Precorrin 2 => Sirohydrochlorin. Precorrin 2 + NAD+ <=> Sirohydrochlorin + NADH + H+ (R03947, EC 1.3.1.76). Catalysed by uroporphyrin-III C-methyltransferase / precorrin-2 dehydrogenase / sirohydrochlorin ferrochelatase: cysG.
Step 8: Sirohydrochlorin => Siroheme. Siroheme + 2 H+ <=> Fe2+ + Sirohydrochlorin (R02864, EC 4.99.1.4). Catalysed by uroporphyrin-III C-methyltransferase / precorrin-2 dehydrogenase / sirohydrochlorin ferrochelatase: cysG.

Further reactions:
Cobalt-factor III => Cobalt-precorrin 4. S-Adenosyl-L-methionine + Cobalt-factor III + Reduced acceptor <=> S-Adenosyl-L-homocysteine + Cobalt-precorrin 4 + Acceptor (R11580, EC 2.1.1.272). Catalysed by cobalt-precorrin 5A hydrolase / cobalt-factor III methyltransferase / precorrin-3B C17-methyltransferase: cobJ.
Cobalt-precorrin 4 => Cobalt-precorrin 5A. Cobalt-precorrin 4 + S-Adenosyl-L-methionine <=> Cobalt-precorrin 5A + S-Adenosyl-L-homocysteine (R05810, EC 2.1.1.271). Catalysed by precorrin-4/cobalt-precorrin-4 C11-methyltransferase: cobM.
Cobalt-precorrin 5A => Cobalt-precorrin 5B. Cobalt-precorrin 5A + H2O <=> Cobalt-precorrin 5B + Acetaldehyde (R07772, EC 3.7.1.12). Catalysed by cobalt-precorrin 5A hydrolase / cobalt-factor III methyltransferase / precorrin-3B C17-methyltransferase: cobJ.
Cobalt-dihydro-precorrin 6 => Cobalt-precorrin 7. Cobalt-dihydro-precorrin 6 + S-Adenosyl-L-methionine <=> Cobalt-precorrin 7 + S-Adenosyl-L-homocysteine + CO2 (R07774, EC 2.1.1.196). Catalysed by precorrin-6B C5,15-methyltransferase / cobalt-precorrin-6B C5,C15-methyltransferase: cbiE.
Cobalt-precorrin 7 => Cobalt-precorrin 8. Cobalt-precorrin 7 + S-Adenosyl-L-methionine <=> Cobalt-precorrin 8 + S-Adenosyl-L-homocysteine (R07775, EC 2.1.1.289). Catalysed by precorrin-6B C5,15-methyltransferase / cobalt-precorrin-6B C5,C15-methyltransferase: cbiE.
Cobalt-precorrin 8 <=> Cobyrinate (R05814, EC 5.4.99.60). Catalysed by precorrin-8X/cobalt-precorrin-8 methylmutase: QEP73_08030.
Coproporphyrin III => Fe-coproporphyrin III. Fe-coproporphyrin III + 2 H+ <=> Coproporphyrin III + Fe2+ (R11329, EC 4.99.1.9). Catalysed by protoporphyrin/coproporphyrin ferrochelatase: hemH.
Cob(I)yrinate a,c diamide => Adenosyl cobyrinate a,c diamide. Cob(I)yrinate a,c diamide + ATP <=> Adenosyl cobyrinate a,c diamide + Triphosphate (R05220, EC 2.5.1.17). Catalysed by cob(I)alamin adenosyltransferase: cobO.
Uroporphyrinogen I => Coproporphyrinogen I. Uroporphyrinogen I <=> Coproporphyrinogen I + 4 CO2 (R04972, EC 4.1.1.37). Catalysed by uroporphyrinogen decarboxylase: hemE.
Fe2+ => Fe3+. Oxygen + 4 Fe2+ + 4 H+ <=> 4 Fe3+ + 2 H2O (R00078, EC 1.16.3.1). Catalysed by bacterioferritin: bfr (QEP73_02350), bfr (QEP73_23625).
Heme => Heme O. Heme + H2O + trans,trans-Farnesyl diphosphate <=> Heme O + Diphosphate (R07411, EC 2.5.1.141). Catalysed by heme o synthase: cyoE (QEP73_05705), cyoE (QEP73_09255).
Heme O => Heme A. Heme O + H2O + 2 Acceptor <=> Heme A + 2 Reduced acceptor (R07412, EC 1.17.99.9). Catalysed by heme a synthase: QEP73_05700.
Heme => Biliverdin-IX-delta + Fe2+. Heme + 3 Reduced acceptor + 3 Oxygen <=> Biliverdin-IX-delta + CO + Fe2+ + 3 Acceptor + 3 H2O (R11816, EC 1.14.99.58). Catalysed by heme oxygenase (biliverdin-IX-beta and delta-forming): QEP73_00415.
Heme => Biliverdin-IX-beta + Fe2+. Heme + 3 Reduced acceptor + 3 Oxygen <=> Biliverdin-IX-beta + CO + Fe2+ + 3 Acceptor + 3 H2O (R11817, EC 1.14.99.58). Catalysed by heme oxygenase (biliverdin-IX-beta and delta-forming): QEP73_00415.
Cob(I)alamin => Cobamide coenzyme. ATP + Cob(I)alamin <=> Triphosphate + Cobamide coenzyme (R01492, EC 2.5.1.17). Catalysed by cob(I)alamin adenosyltransferase: cobO.
Cobinamide => Adenosyl cobinamide. ATP + Cobinamide <=> Triphosphate + Adenosyl cobinamide (R07268, EC 2.5.1.17). Catalysed by cob(I)alamin adenosyltransferase: cobO.

Modules complete in this genome:
Heme biosynthesis, plants and bacteria, glutamate => heme (M00121)
Cobalamin biosynthesis, cobyrinate a,c-diamide => cobalamin (M00122)
